Organism: Galleria mellonella. Proteins placed by automatic annotation (unreviewed entries).

Other members. Genes: LOC113521645 (A0A6J1X1V0)

Pathway: protein sumoylation (protein modification) in Galleria mellonella.
